# Biosynthesis of various plant secondary metabolites - Natronorubrum bangense
KEGG pathway nbg00999
Organism: Natronorubrum bangense (Prokaryotes > Archaea > Methanobacteriota > Natronorubrum)
The steps and any description are KEGG's general ones. This genome's genes are matched to them by orthology.
Class: Metabolism > Biosynthesis of other secondary metabolites

Reactions:
* L-Methionine => S-Adenosyl-L-methionine. Orthophosphate + Diphosphate + S-Adenosyl-L-methionine <=> ATP + L-Methionine + H2O (R00177, EC 2.5.1.6). Catalysed by S-adenosylmethionine synthetase: DV706_13390.
* 3-Dehydroshikimate => 3,5-Dehydroshikimate. 3-Dehydroshikimate + NADP+ <=> 3,5-Dehydroshikimate + NADPH + H+ (R12885, EC 1.1.1.25). Catalysed by shikimate dehydrogenase: DV706_16250, DV706_01020.
